5-phospho-alpha-D-ribose 1-diphosphate biosynthesis in Tenebrionibacter intestinalis

Class: Metabolic intermediate biosynthesis. Proteins placed by automatic annotation (unreviewed entries).

Sub-pathway: 5-phospho-alpha-D-ribose 1-diphosphate from D-ribose 5-phosphate (route I)
Step 1 of 1: ribose-phosphate diphosphokinase (EC 2.7.6.1). Genes: prs (JJB97_00740, A0A8K0XVC8)
  D-ribose 5-phosphate + ATP = 5-phospho-alpha-D-ribose 1-diphosphate + AMP + H(+) [RHEA:15609]

Not placed at a step:
Member: phosphopentomutase (EC 5.4.2.7). Genes: deoB (JJB97_10060, A0A8K0XZJ5)
  2-deoxy-alpha-D-ribose 1-phosphate = 2-deoxy-D-ribose 5-phosphate [RHEA:27658]
  alpha-D-ribose 1-phosphate = D-ribose 5-phosphate [RHEA:18793]
